EMBL GEMs Novosphingobium subterraneum DSM 12447: Central Metabolism
Organism: Novosphingobium subterraneum DSM 12447
6 reactions and 7 genes.
The model file names no subsystems; reactions are grouped by the subsystem or pathway that their identifiers have in BiGG, VMH, KEGG or MetaCyc, so a group may be only a fragment of its pathway.

reaction | equation | compartment | EC | gene rule | PMID
Glycerol-3-phosphate dehydrogenase (FAD) | FAD + Glycerol 3-phosphate → Dihydroxyacetone phosphate + FADH2 | cytosol | 1.1.99.5 | WP_039335605.1 | -
Gamma-hydroxybutyrate dehydrogenase (NADPH) | H+ + NADPH + Succinic semialdehyde ⇌ Gamma-hydroxybutyrate + NADP+ | cytosol | 1.1.1.-, 1.1.1. | - | -
Isobutyryl-CoA mutase | Butanoyl-CoA ⇌ Isobutyryl-CoA | cytosol | 5.4.99.13 | - | -
Inositol 2-dehydrogenase | Myo-Inositol + NAD+ → H+ + NADH + 2-Inosose | cytosol | 1.1.1.18 | WP_039336078.1 | -
3-oxoacid CoA-transferase (Succinyl-CoA: acetoacetate) | Acetoacetate + Succinyl-CoA → Acetoacetyl-CoA + Succinate | cytosol | 2.8.3.5 | WP_039337168.1 or (WP_039334513.1 and WP_039337168.1) or (WP_039337164.1 and WP_039337168.1) | -
Pyruvate,phosphate dikinase. | ATP + Phosphate + Pyruvate → AMP + H+ + Phosphoenolpyruvate + Diphosphate | cytosol | 2.7.9.1 | WP_039331178.1 or WP_039336918.1 | -

Genes: WP_039335605.1, WP_039336078.1, WP_039337168.1, WP_039334513.1, WP_039337164.1, WP_039331178.1, WP_039336918.1